# Valine, leucine and isoleucine degradation - Thermobifida halotolerans
KEGG pathway thao00280
Organism: Thermobifida halotolerans (Prokaryotes > Bacteria > Actinomycetota > Thermobifida)
Genes are placed on KEGG's reference pathway by orthology. The organism may not use every step.
Class: Metabolism > Amino acid metabolism

[Propanoyl-CoA metabolism, propanoyl-CoA => succinyl-CoA (module M00741, complete in this genome)]
(1) Propanoyl-CoA => (S)-Methylmalonyl-CoA. ATP + Propanoyl-CoA + HCO3- <=> ADP + Orthophosphate + (S)-Methylmalonyl-CoA (R01859, EC 6.4.1.3). Catalysed by acetyl-CoA/propionyl-CoA/long-chain acyl-CoA carboxylase, biotin carboxylase, biotin carboxyl carrier protein: NI17_015675; acetyl-CoA/propionyl-CoA carboxylase carboxyl transferase subunit: NI17_012140; propionyl-CoA/long-chain acyl-CoA carboxylase carboxyl transferase subunit: NI17_015665; acyl-CoA carboxylase epsilon subunit: NI17_015670.
(2) (S)-Methylmalonyl-CoA <=> (R)-Methylmalonyl-CoA. (R)-Methylmalonyl-CoA <=> (S)-Methylmalonyl-CoA (R02765, EC 5.1.99.1). Catalysed by methylmalonyl-CoA/ethylmalonyl-CoA epimerase: NI17_008820, mce (NI17_014830).
(3) (R)-Methylmalonyl-CoA <=> Succinyl-CoA (R00833, EC 5.4.99.2). Catalysed by methylmalonyl-CoA mutase: NI17_016870, scpA (NI17_016875); methylmalonyl-CoA mutase, N-terminal domain: NI17_008850; methylmalonyl-CoA mutase, C-terminal domain: NI17_008845.

[Leucine degradation, leucine => acetoacetate + acetyl-CoA (module M00036, partly present)]
(1) L-Leucine <=> 4-Methyl-2-oxopentanoate. L-Leucine + 2-Oxoglutarate <=> 4-Methyl-2-oxopentanoate + L-Glutamate (R01090, EC 2.6.1.42). Catalysed by branched-chain amino acid aminotransferase: NI17_023915, NI17_012970.
(2) 4-Methyl-2-oxopentanoate + Enzyme N6-(lipoyl)lysine => [Dihydrolipoyllysine-residue (2-methylpropanoyl)transferase] S-(3-methylbutanoyl)dihydrolipoyllysine. 4-Methyl-2-oxopentanoate + Thiamin diphosphate <=> 3-Methyl-1-hydroxybutyl-ThPP + CO2 (R07601, EC 1.2.4.4). Catalysed by 2-oxoisovalerate dehydrogenase E1 component subunit alpha: pdhA (NI17_021270); 2-oxoisovalerate dehydrogenase E1 component subunit beta: NI17_021275. Then: 3-Methyl-1-hydroxybutyl-ThPP + Enzyme N6-(lipoyl)lysine <=> [Dihydrolipoyllysine-residue (2-methylpropanoyl)transferase] S-(3-methylbutanoyl)dihydrolipoyllysine + Thiamin diphosphate (R07602, EC 1.2.4.4). Catalysed by 2-oxoisovalerate dehydrogenase E1 component subunit alpha: pdhA; 2-oxoisovalerate dehydrogenase E1 component subunit beta: NI17_021275.
(3) [Dihydrolipoyllysine-residue (2-methylpropanoyl)transferase] S-(3-methylbutanoyl)dihydrolipoyllysine => 3-Methylbutanoyl-CoA + Enzyme N6-(dihydrolipoyl)lysine. 3-Methylbutanoyl-CoA + Enzyme N6-(dihydrolipoyl)lysine <=> CoA + [Dihydrolipoyllysine-residue (2-methylpropanoyl)transferase] S-(3-methylbutanoyl)dihydrolipoyllysine (R04097, EC 2.3.1.168). Catalysed by 2-oxoisovalerate dehydrogenase E2 component (dihydrolipoyl transacylase): NI17_021280.
(4) Enzyme N6-(dihydrolipoyl)lysine => Enzyme N6-(lipoyl)lysine. Enzyme N6-(dihydrolipoyl)lysine + NAD+ <=> Enzyme N6-(lipoyl)lysine + NADH + H+ (R07618, EC 1.8.1.4). Catalysed by dihydrolipoyl dehydrogenase: lpdA (NI17_002360).
(5) From the product of step 3: 3-Methylbutanoyl-CoA => 3-Methylcrotonyl-CoA. 3-Methylbutanoyl-CoA + FAD <=> 3-Methylcrotonyl-CoA + FADH2 (R04095, EC 1.3.8.7). Catalysed by acyl-CoA dehydrogenase: NI17_006785, NI17_006795, NI17_008880, NI17_012275, NI17_015235.
(6) 3-Methylcrotonyl-CoA => 3-Methylglutaconyl-CoA. ATP + 3-Methylcrotonyl-CoA + HCO3- <=> ADP + Orthophosphate + 3-Methylglutaconyl-CoA (R04138, EC 6.4.1.4). Catalysed by 3-methylcrotonyl-CoA carboxylase alpha subunit: NI17_002140; 3-methylcrotonyl-CoA carboxylase beta subunit: NI17_002145.
(7) 3-Methylglutaconyl-CoA <=> (S)-3-Hydroxy-3-methylglutaryl-CoA. Reaction R02085. No gene is listed for this step.
(8) (S)-3-Hydroxy-3-methylglutaryl-CoA => Acetoacetate. Reaction R01360. No gene is listed for this step.

[Further reactions]
- 3-Methyl-2-oxobutanoic acid + Thiamin diphosphate => 2-Methyl-1-hydroxypropyl-ThPP. 3-Methyl-2-oxobutanoic acid + Thiamin diphosphate <=> 2-Methyl-1-hydroxypropyl-ThPP + CO2 (R07599, EC 1.2.4.4). Catalysed by 2-oxoisovalerate dehydrogenase E1 component subunit alpha: pdhA; 2-oxoisovalerate dehydrogenase E1 component subunit beta: NI17_021275.
- 2-Methyl-1-hydroxypropyl-ThPP + Enzyme N6-(lipoyl)lysine <=> [Dihydrolipoyllysine-residue (2-methylpropanoyl)transferase] S-(2-methylpropanoyl)dihydrolipoyllysine + Thiamin diphosphate (R07600, EC 1.2.4.4). Catalysed by 2-oxoisovalerate dehydrogenase E1 component subunit alpha: pdhA; 2-oxoisovalerate dehydrogenase E1 component subunit beta: NI17_021275.
- (S)-3-Methyl-2-oxopentanoic acid + Thiamin diphosphate => 2-Methyl-1-hydroxybutyl-ThPP. (S)-3-Methyl-2-oxopentanoic acid + Thiamin diphosphate <=> 2-Methyl-1-hydroxybutyl-ThPP + CO2 (R07603, EC 1.2.4.4). Catalysed by 2-oxoisovalerate dehydrogenase E1 component subunit alpha: pdhA; 2-oxoisovalerate dehydrogenase E1 component subunit beta: NI17_021275.
- Enzyme N6-(lipoyl)lysine + 2-Methyl-1-hydroxybutyl-ThPP => [Dihydrolipoyllysine-residue (2-methylpropanoyl)transferase] S-(2-methylbutanoyl)dihydrolipoyllysine + Thiamin diphosphate. 2-Methyl-1-hydroxybutyl-ThPP + Enzyme N6-(lipoyl)lysine <=> [Dihydrolipoyllysine-residue (2-methylpropanoyl)transferase] S-(2-methylbutanoyl)dihydrolipoyllysine + Thiamin diphosphate (R07604, EC 1.2.4.4). Catalysed by 2-oxoisovalerate dehydrogenase E1 component subunit alpha: pdhA; 2-oxoisovalerate dehydrogenase E1 component subunit beta: NI17_021275.
- [Dihydrolipoyllysine-residue (2-methylpropanoyl)transferase] S-(2-methylbutanoyl)dihydrolipoyllysine => (S)-2-Methylbutanoyl-CoA + Enzyme N6-(dihydrolipoyl)lysine. (S)-2-Methylbutanoyl-CoA + Enzyme N6-(dihydrolipoyl)lysine <=> CoA + [Dihydrolipoyllysine-residue (2-methylpropanoyl)transferase] S-(2-methylbutanoyl)dihydrolipoyllysine (R03174, EC 2.3.1.168). Catalysed by 2-oxoisovalerate dehydrogenase E2 component (dihydrolipoyl transacylase): NI17_021280.
- (S)-2-Methylbutanoyl-CoA => 2-Methylbut-2-enoyl-CoA. (S)-2-Methylbutanoyl-CoA + Acceptor <=> 2-Methylbut-2-enoyl-CoA + Reduced acceptor (R03172, EC 1.3.8.5, 1.3.8.7). Catalysed by acyl-CoA dehydrogenase: NI17_006785, NI17_006795, NI17_008880, NI17_012275, NI17_015235; short-chain 2-methylacyl-CoA dehydrogenase: NI17_002135.
- 2-Methylbut-2-enoyl-CoA => (2S,3S)-3-Hydroxy-2-methylbutanoyl-CoA. (2S,3S)-3-Hydroxy-2-methylbutanoyl-CoA <=> 2-Methylbut-2-enoyl-CoA + H2O (R04204, EC 4.2.1.17). Catalysed by enoyl-CoA hydratase: NI17_020770, NI17_023800.
- 2-Methylacetoacetyl-CoA => Propanoyl-CoA + Acetyl-CoA. Propanoyl-CoA + Acetyl-CoA <=> CoA + 2-Methylacetoacetyl-CoA (R00927, EC 2.3.1.16). Catalysed by acetyl-CoA acyltransferase: NI17_006705, NI17_011650, NI17_006765.
- Acetyl-CoA <=> Acetoacetyl-CoA. 2 Acetyl-CoA <=> CoA + Acetoacetyl-CoA (R00238, EC 2.3.1.16, 2.3.1.9). Catalysed by acetyl-CoA C-acetyltransferase: NI17_021670, NI17_022890, NI17_008765, NI17_014825; acetyl-CoA acyltransferase: NI17_006705, NI17_011650, NI17_006765.
- [Dihydrolipoyllysine-residue (2-methylpropanoyl)transferase] S-(2-methylpropanoyl)dihydrolipoyllysine => 2-Methylpropanoyl-CoA + Enzyme N6-(dihydrolipoyl)lysine. 2-Methylpropanoyl-CoA + Enzyme N6-(dihydrolipoyl)lysine <=> CoA + [Dihydrolipoyllysine-residue (2-methylpropanoyl)transferase] S-(2-methylpropanoyl)dihydrolipoyllysine (R02662, EC 2.3.1.168). Catalysed by 2-oxoisovalerate dehydrogenase E2 component (dihydrolipoyl transacylase): NI17_021280.
- 2-Methylpropanoyl-CoA => 2-Methylprop-2-enoyl-CoA. 2-Methylpropanoyl-CoA + Acceptor <=> 2-Methylprop-2-enoyl-CoA + Reduced acceptor (R02661, EC 1.3.8.5, 1.3.8.7). Catalysed by acyl-CoA dehydrogenase: NI17_006785, NI17_006795, NI17_008880, NI17_012275, NI17_015235; short-chain 2-methylacyl-CoA dehydrogenase: NI17_002135.
- 2-Methylprop-2-enoyl-CoA => (S)-3-Hydroxyisobutyryl-CoA. 2-Methylprop-2-enoyl-CoA + H2O <=> (S)-3-Hydroxyisobutyryl-CoA (R04224, EC 4.2.1.17). Catalysed by enoyl-CoA hydratase: NI17_020770, NI17_023800.
- (S)-Methylmalonate semialdehyde => Methylmalonate. (S)-Methylmalonate semialdehyde + NAD+ + H2O <=> Methylmalonate + NADH + H+ (R03869, EC 1.2.1.3). Catalysed by aldehyde dehydrogenase (NAD+): NI17_005640, NI17_006810, NI17_010965.
- 3-Methylcrotonyl-CoA <=> 3-Hydroxyisovaleryl-CoA. 3-Hydroxyisovaleryl-CoA <=> 3-Methylcrotonyl-CoA + H2O (R04137, EC 4.2.1.17). Catalysed by enoyl-CoA hydratase: NI17_020770, NI17_023800.
- Acetoacetate => Acetoacetyl-CoA. ATP + Acetoacetate + CoA <=> AMP + Diphosphate + Acetoacetyl-CoA (R01357, EC 6.2.1.16). Catalysed by acetoacetyl-CoA synthetase: NI17_013980.
- L-Valine <=> 3-Methyl-2-oxobutanoic acid. L-Valine + 2-Oxoglutarate <=> 3-Methyl-2-oxobutanoic acid + L-Glutamate (R01214, EC 2.6.1.42). Catalysed by branched-chain amino acid aminotransferase: NI17_023915, NI17_012970.
- 2-Methyl-3-oxopropanoate => Propanoyl-CoA. 2-Methyl-3-oxopropanoate + CoA + NAD+ <=> Propanoyl-CoA + CO2 + NADH + H+ (R00922, EC 1.2.1.27). Catalysed by malonate-semialdehyde dehydrogenase (acetylating) / methylmalonate-semialdehyde dehydrogenase: NI17_000390.
- L-Isoleucine <=> (S)-3-Methyl-2-oxopentanoic acid. L-Isoleucine + 2-Oxoglutarate <=> (S)-3-Methyl-2-oxopentanoic acid + L-Glutamate (R02199, EC 2.6.1.42). Catalysed by branched-chain amino acid aminotransferase: NI17_023915, NI17_012970.
- L-3-Aminoisobutanoate <=> (S)-Methylmalonate semialdehyde. L-3-Aminoisobutanoate + 2-Oxoglutarate <=> (S)-Methylmalonate semialdehyde + L-Glutamate (R04188, EC 2.6.1.22). Catalysed by 4-aminobutyrate aminotransferase / (S)-3-amino-2-methylpropionate transaminase / 5-aminovalerate transaminase: gabT (NI17_000405).

[Compounds on the reference map, across all species]
Acetyl-CoA; Thiamin diphosphate; Succinyl-CoA; Propanoyl-CoA; L-Leucine; 3-Methyl-2-oxobutanoic acid; Acetoacetate; L-Valine; 4-Methyl-2-oxopentanoate; Acetoacetyl-CoA; 2-Methyl-3-oxopropanoate; (S)-3-Hydroxy-3-methylglutaryl-CoA; L-Isoleucine; 2-Methylpropanoyl-CoA; (S)-3-Methyl-2-oxopentanoic acid; (S)-Methylmalonyl-CoA; (R)-3-Amino-2-methylpropanoate; (R)-Methylmalonyl-CoA; Methylmalonate; 3-Methylbutanoyl-CoA; 3-Methylcrotonyl-CoA; 3-Methylglutaconyl-CoA; L-3-Aminoisobutanoate; 2-Methylacetoacetyl-CoA; 2-Methylbut-2-enoyl-CoA; 2-Methylprop-2-enoyl-CoA; (2S,3S)-3-Hydroxy-2-methylbutanoyl-CoA; Branched chain fatty acid; 3-Hydroxyisovaleryl-CoA; (S)-3-Hydroxyisobutyryl-CoA; (S)-3-Hydroxyisobutyrate; (S)-Methylmalonate semialdehyde; Enzyme N6-(lipoyl)lysine; Enzyme N6-(dihydrolipoyl)lysine; 3-Methyl-1-hydroxybutyl-ThPP; [Dihydrolipoyllysine-residue (2-methylpropanoyl)transferase] S-(3-methylbutanoyl)dihydrolipoyllysine; 2-Methyl-1-hydroxypropyl-ThPP; [Dihydrolipoyllysine-residue (2-methylpropanoyl)transferase] S-(2-methylpropanoyl)dihydrolipoyllysine; 2-Methyl-1-hydroxybutyl-ThPP; [Dihydrolipoyllysine-residue (2-methylpropanoyl)transferase] S-(2-methylbutanoyl)dihydrolipoyllysine; (S)-2-Methylbutanoyl-CoA; 3-Hydroxyisovalerate

[Modules complete in this genome]
- Propanoyl-CoA metabolism, propanoyl-CoA => succinyl-CoA (M00741)

[Related pathways]
- Citrate cycle (TCA cycle); Pyrimidine metabolism; Valine, leucine and isoleucine biosynthesis; Propanoate metabolism; Terpenoid backbone biosynthesis
